FMN biosynthesis in Columbina picui

Class: Cofactor biosynthesis. Proteins placed by automatic annotation (unreviewed entries).

Sub-pathway: FMN from riboflavin (ATP route)
Step 1 of 1: riboflavin kinase (EC 2.7.1.26). Genes: Rfk_0 (COLPIC_R11369, A0A7K4RNG5), Rfk_1 (COLPIC_R04733, A0A7K4RZN1)
  riboflavin + ATP = FMN + ADP + H(+) [RHEA:14357]
